One subsystem of Gut microbiome atlas model msp_0915c, a genome-scale metabolic model of unclassified Candidatus Gastranaerophilales (metagenomic species pangenome msp_0915c): 13 reactions.
The model file names no subsystems; reactions are grouped by the subsystem or pathway that their identifiers have in BiGG, VMH, KEGG or MetaCyc, so a group may be only a fragment of its pathway.

- 2 Pyruvate + H+ -> CO2 + ALCTT in the cytosol. 2-Acetolactate pyruvate-lyase (carboxylating) (EC 2.2.1.6, 4.1.3.18), no gene assigned.
- NADPH + H+ + ALCTT -> NADP + 2,3-Dihydroxy-isovalerate in the cytosol. 2,3-Dihydroxy-3-methylbutanoate:NADP+ oxidoreductase (isomerizing) (EC 1.1.1.86), no gene assigned.
- 2,3-Dihydroxy-isovalerate -> H2O + 3-Methyl-2-oxobutanoate in the cytosol. 2,3-Dihydroxy-3-methylbutanoate hydro-lyase (EC 4.2.1.9), no gene assigned.
- H2O + 3-Methyl-2-oxobutanoate + 5-10-Methylenetetrahydrofolate <-> Tetrahydrofolate + 2-Dehydropantoate in the cytosol. 5,10-Methylenetetrahydrofolate:3-methyl-2-oxobutanoate (EC 2.1.2.11), no gene assigned.
- NADPH + H+ + 2-Dehydropantoate -> NADP + Pantoate in the cytosol. (R)-Pantoate:NADP+ 2-oxidoreductase (EC 1.1.1.169), no gene assigned.
- ATP + Pantetheine -> ADP + Phosphopantetheine in the cytosol. ATP:pantothenate 4'-phosphotransferase (EC 2.7.1.33, 2.7.1.34), no gene assigned.
- ATP + Phosphopantetheine <-> PPi + Dephospho-CoA in the cytosol. ATP:pantetheine-4'-phosphate adenylyltransferase (EC 2.7.7.3), no gene assigned.
- ATP + Dephospho-CoA -> ADP + CoA in the cytosol. ATP:dephospho-CoA 3'-phosphotransferase (EC 2.7.1.24), no gene assigned.
- ATP + N-Pantothenoylcysteine <-> ADP + (R)-4'-Phosphopantothenoyl-L-cysteine in the cytosol. ATP:pantothenate 4'-phosphotransferase (EC 2.7.1.33), no gene assigned.
- H+ + (R)-4'-Phosphopantothenoyl-L-cysteine -> CO2 + Phosphopantetheine in the cytosol. N-[(R)-4'-Phosphopantothenoyl]-L-cysteine carboxy-lyase (EC 4.1.1.36), no gene assigned.
- CoA + apo-ACP -> Adenosine 3-5-bisphosphate + ACP in the cytosol. CoA:apo-[acyl-carrier-protein] pantetheinephosphotransferase (EC 2.7.8.7), no gene assigned.
- ATP + PAN -> ADP + 4-phosphopantothenate in the cytosol. ATP:pantothenate 4'-phosphotransferase (EC 2.7.1.33), no gene assigned.
- CTP + L-Cysteine + 4-phosphopantothenate -> PPi + CMP + (R)-4'-Phosphopantothenoyl-L-cysteine in the cytosol. phosphopantothenate-cysteine ligase (EC 6.3.2.5), no gene assigned.

Subsystem: Pantothenate and CoA biosynthesis